# Vesicle trafficking > post-Golgi trafficking > vesicle tethering > HOPS/CORVET tethering complexes > component VPS16/VCL1

Organism: Solanum lycopersicum
Source: MapMan bin assignment (PLAZA 5.0)

Genes assigned to this bin (1):
- LOC101250423 (protein VACUOLELESS1)

Identifier: 22.3.4.9.2
Parent bin: Vesicle trafficking > post-Golgi trafficking > vesicle tethering > HOPS/CORVET tethering complexes
